Cellulose degradation in Hortaea werneckii EXF-2000

Class: Glycan metabolism. Proteins placed by automatic annotation (unreviewed entries).

Other members. Genes: BTJ68_15551 (A0A1Z5SL14), BTJ68_15138 (A0A1Z5SM83), BTJ68_12857 (A0A1Z5SUF7), BTJ68_11393 (A0A1Z5SZZ7), BTJ68_09778 (A0A1Z5T075), BTJ68_07454 (A0A1Z5T6U8), BTJ68_04831 (A0A1Z5TEE0), BTJ68_04957 (A0A1Z5TI57), BTJ68_03375 (A0A1Z5TJN8), BTJ68_03079 (A0A1Z5TMV7)
